L-valine biosynthesis in Phanerochaete carnosa HHB-10118-sp

Class: Amino-acid biosynthesis. Proteins placed by automatic annotation (unreviewed entries).

Sub-pathway: L-valine from pyruvate
Step 1 of 4: acetolactate synthase (EC 2.2.1.6). Genes: PHACADRAFT_255705 (K5VUM4)
  2 pyruvate + H(+) = (2S)-2-acetolactate + CO2 [RHEA:25249]
Step 2 of 4: ketol-acid reductoisomerase (NADP(+)) (EC 1.1.1.86); ketol-acid reductoisomerase [NAD(P)(+)] (EC 1.1.1.383). Genes: PHACADRAFT_28840 (K5WA53)
  (2R)-2,3-dihydroxy-3-methylbutanoate + NADP(+) = (2S)-2-acetolactate + NADPH + H(+) [RHEA:22068]
  (2R,3R)-2,3-dihydroxy-3-methylpentanoate + NADP(+) = (S)-2-ethyl-2-hydroxy-3-oxobutanoate + NADPH + H(+) [RHEA:13493]
Step 3 of 4: dihydroxy-acid dehydratase (EC 4.2.1.9). Genes: PHACADRAFT_257968 (K5W5L6)
  (2R)-2,3-dihydroxy-3-methylbutanoate = 3-methyl-2-oxobutanoate + H2O [RHEA:24809]
  (2R,3R)-2,3-dihydroxy-3-methylpentanoate = (S)-3-methyl-2-oxopentanoate + H2O [RHEA:27694]
Step 3 of 4: dihydroxy-acid dehydratase (EC 4.2.1.9). Genes: PHACADRAFT_262219 (K5VZ26)
  (2R,3R)-2,3-dihydroxy-3-methylpentanoate = (S)-3-methyl-2-oxopentanoate + H2O [RHEA:27694]
  (2R)-2,3-dihydroxy-3-methylbutanoate = 3-methyl-2-oxobutanoate + H2O [RHEA:24809]

Not placed at a step:
Other members. Genes: PHACADRAFT_258278 (K5W5M2), PHACADRAFT_247454 (K5WNQ4)
